Polypeptide chain elongation in Tuber melanosporum Mel28

Class: Protein biosynthesis. Proteins placed by automatic annotation (unreviewed entries).

Member. Genes: GSTUM_00001743001 (D5G627)
  ATP + H2O = ADP + phosphate + H(+) [RHEA:13065]
Other members. Genes: MEF1 (GSTUM_00000435001, D5GBE7)
